A KEGG organism pathway
Organism: Cyprinodon tularosa (White Sands pupfish) (Eukaryotes > Animals > Fishes > other Teleostei)
The steps and any description are KEGG's general ones. This genome's genes are matched to them by orthology.

Reaction sequence 1:
1. Lactosylceramide => GM3. CMP-N-acetylneuraminate + Lactosylceramide <=> CMP + GM3 (R05937, EC 2.4.3.9). Catalysed by lactosylceramide alpha-2,3-sialyltransferase (sialyltransferase 9): st3gal5 (119794102).
2. GM3 => GD3. CMP-N-acetylneuraminate + GM3 <=> CMP + GD3 (R05940, EC 2.4.3.8). Catalysed by alpha-N-acetylneuraminate alpha-2,8-sialyltransferase (sialyltransferase 8A): st8sia1 (119785664).
3. GD3 => GT3. CMP-N-acetylneuraminate + GD3 <=> CMP + GT3 (R05947, EC 2.4.3.8). Catalysed by alpha-N-acetyl-neuraminate alpha-2,8-sialyltransferase (sialyltransferase 8E): st8sia5 (119776531); alpha-N-acetylneuraminate alpha-2,8-sialyltransferase (sialyltransferase 8A): st8sia1.

Further reactions:
Lactosylceramide => GA2. UDP-N-acetyl-D-galactosamine + Lactosylceramide <=> UDP + GA2 (R05938, EC 2.4.1.92). Catalysed by (N-Acetylneuraminyl)-galactosylglucosylceramide N-acetylgalactosaminyltransferase: b4galnt1b (119776671), 119782168.
GA2 => Asialo-GM1. UDP-D-galactose + GA2 <=> UDP + Asialo-GM1 (R05956, EC 2.4.1.62). Catalysed by ganglioside galactosyltransferase: b3galt4 (119774046).
Asialo-GM1 => GM1b. CMP-N-acetylneuraminate + Asialo-GM1 <=> CMP + GM1b (R05957, EC 2.4.3.2). Catalysed by beta-galactoside alpha-2,3-sialyltransferase (sialyltransferase 4A): 119785226; beta-galactoside alpha-2,3-sialyltransferase (sialyltransferase 4B): st3gal2 (119776354).
GM1b => GD1c. CMP-N-acetylneuraminate + GM1b <=> CMP + GD1c (R05958). Catalysed by alpha-N-acetyl-neuraminate alpha-2,8-sialyltransferase (sialyltransferase 8E): st8sia5.
GM1b => GD1a. CMP-N-acetylneuraminate + GM1b <=> CMP + GD1a (R05959, EC 2.4.3.7). Catalysed by N-acetylgalactosaminide alpha-2,6-sialyltransferase (sialyltransferase 7C): st6galnac3 (119787899); N-acetylgalactosaminide alpha-2,6-sialyltransferase (sialyltransferase 7D): st6galnac4 (119799012); N-acetylgalactosaminide alpha-2,6-sialyltransferase (sialyltransferase 7E): st6galnac5b (119772951), st6galnac5a (119787908); N-acetylgalactosaminide alpha-2,6-sialyltransferase (sialyltransferase 7F): st6galnac6 (119799006).
GM3 => GM2. UDP-N-acetyl-D-galactosamine + GM3 <=> UDP + GM2 (R05939, EC 2.4.1.92). Catalysed by (N-Acetylneuraminyl)-galactosylglucosylceramide N-acetylgalactosaminyltransferase: b4galnt1b, 119782168.
GM2 => GM1. UDP-D-galactose + GM2 <=> UDP + GM1 (R05941, EC 2.4.1.62). Catalysed by ganglioside galactosyltransferase: b3galt4.
GM1 => GD1a. CMP-N-acetylneuraminate + GM1 <=> CMP + GD1a (R05942, EC 2.4.3.2). Catalysed by beta-galactoside alpha-2,3-sialyltransferase (sialyltransferase 4A): 119785226; beta-galactoside alpha-2,3-sialyltransferase (sialyltransferase 4B): st3gal2.
GD1a => GT1a. CMP-N-acetylneuraminate + GD1a <=> CMP + GT1a (R05943, EC 2.4.3.-). Catalysed by alpha-N-acetyl-neuraminate alpha-2,8-sialyltransferase (sialyltransferase 8E): st8sia5.
GD1a => GT1aalpha. CMP-N-acetylneuraminate + GD1a <=> CMP + GT1aalpha (R05945). Catalysed by N-acetylgalactosaminide alpha-2,6-sialyltransferase (sialyltransferase 7F): st6galnac6.
GM1 => GM2. GM1 + H2O <=> GM2 + D-Galactose (R06010, EC 3.2.1.23). Catalysed by beta-galactosidase: glb1 (119796288).
GM2 => GM3. GM2 + H2O <=> GM3 + N-Acetyl-D-galactosamine (R06004, EC 3.2.1.52). Catalysed by hexosaminidase: hexa (119772462), hexb (119796452).
GD3 => GD2. UDP-N-acetyl-D-galactosamine + GD3 <=> UDP + GD2 (R05946, EC 2.4.1.92). Catalysed by (N-Acetylneuraminyl)-galactosylglucosylceramide N-acetylgalactosaminyltransferase: b4galnt1b, 119782168.
GD2 => GD1b. UDP-D-galactose + GD2 <=> UDP + GD1b (R05948, EC 2.4.1.62). Catalysed by ganglioside galactosyltransferase: b3galt4.
GD1b => GT1b. CMP-N-acetylneuraminate + GD1b <=> CMP + GT1b (R05949, EC 2.4.3.2). Catalysed by beta-galactoside alpha-2,3-sialyltransferase (sialyltransferase 4A): 119785226; beta-galactoside alpha-2,3-sialyltransferase (sialyltransferase 4B): st3gal2.
GT1b => GQ1b. CMP-N-acetylneuraminate + GT1b <=> CMP + GQ1b (R05950, EC 2.4.99.-). Catalysed by alpha-N-acetyl-neuraminate alpha-2,8-sialyltransferase (sialyltransferase 8E): st8sia5.
GT1b => GQ1balpha. CMP-N-acetylneuraminate + GT1b <=> CMP + GQ1balpha (R05951). Catalysed by N-acetylgalactosaminide alpha-2,6-sialyltransferase (sialyltransferase 7F): st6galnac6.
GT3 => GT2. UDP-N-acetyl-D-galactosamine + GT3 <=> UDP + GT2 (R05952, EC 2.4.1.92). Catalysed by (N-Acetylneuraminyl)-galactosylglucosylceramide N-acetylgalactosaminyltransferase: b4galnt1b, 119782168.
GT2 => GT1c. UDP-D-galactose + GT2 <=> UDP + GT1c (R05953, EC 2.4.1.62). Catalysed by ganglioside galactosyltransferase: b3galt4.

Other genes on the map:
slc33a1 (119783833): MFS transporter, PAT family, solute carrier family 33 (acetyl-CoA transportor), member 1 [K03372; EC 2.3.1.-]

Name of this pathway: Glycosphingolipid biosynthesis - ganglio series - Cyprinodon tularosa (White Sands pupfish)
KEGG pathway ctul00604
Class: Metabolism > Glycan biosynthesis and metabolism

Modules complete in this genome:
Glycosphingolipid biosynthesis, ganglio series, LacCer => GT3 (M00069)
